Organism: Clostridium vincentii. Proteins placed by automatic annotation (unreviewed entries).

Other members. Genes: efp (CLVI_13950, A0A2T0BGL1)

Pathway: polypeptide chain elongation (protein biosynthesis) in Clostridium vincentii.
